Organism: Pseudooceanicola spongiae. Proteins placed by automatic annotation (unreviewed entries).

Other members. Genes: F3W81_00460 (A0A7L9WGU3)

Pathway: purine nucleoside salvage (purine metabolism) in Pseudooceanicola spongiae.
